# Lipid metabolism > glycerolipid biosynthesis > triacylglycerol > acyl-CoA:diacylglycerol acyltransferase activities > acyl-CoA:diacylglycerol acyltransferase (DGAT1)

Organism: Amborella trichopoda
Source: MapMan bin assignment (PLAZA 5.0)

Genes assigned to this bin (1):
- ATR0789G051

Identifier: 5.2.3.1.1
Parent bin: Lipid metabolism > glycerolipid biosynthesis > triacylglycerol > acyl-CoA:diacylglycerol acyltransferase activities
